A KEGG organism pathway
Organism: Nanchangia anserum (Prokaryotes > Bacteria > Actinomycetota > Nanchangia)
The steps and any description are KEGG's general ones. This genome's genes are matched to them by orthology.

[Reaction sequence 1 (genes listed for only part of it)]
1. D-Glyceraldehyde 3-phosphate + Pyruvate <=> 1-Deoxy-D-xylulose 5-phosphate. Pyruvate + D-Glyceraldehyde 3-phosphate <=> 1-Deoxy-D-xylulose 5-phosphate + CO2 (R05636, EC 2.2.1.7). Catalysed by 1-deoxy-D-xylulose-5-phosphate synthase: H8R18_04530.
2. 1-Deoxy-D-xylulose 5-phosphate => 2-C-Methyl-D-erythritol 4-phosphate. 2-C-Methyl-D-erythritol 4-phosphate + NADP+ <=> 1-Deoxy-D-xylulose 5-phosphate + NADPH + H+ (R05688, EC 1.1.1.267). Catalysed by 1-deoxy-D-xylulose-5-phosphate reductoisomerase: H8R18_05425.
3. 2-C-Methyl-D-erythritol 4-phosphate => 4-(Cytidine 5'-diphospho)-2-C-methyl-D-erythritol. 2-C-Methyl-D-erythritol 4-phosphate + CTP <=> 4-(Cytidine 5'-diphospho)-2-C-methyl-D-erythritol + Diphosphate (R05633, EC 2.7.7.60). Catalysed by 2-C-methyl-D-erythritol 4-phosphate cytidylyltransferase: H8R18_08105.
4. 4-(Cytidine 5'-diphospho)-2-C-methyl-D-erythritol => 2-Phospho-4-(cytidine 5'-diphospho)-2-C-methyl-D-erythritol. Reaction R05634. No gene is listed for this step.
5. 2-Phospho-4-(cytidine 5'-diphospho)-2-C-methyl-D-erythritol => 2-C-Methyl-D-erythritol 2,4-cyclodiphosphate. 2-Phospho-4-(cytidine 5'-diphospho)-2-C-methyl-D-erythritol <=> 2-C-Methyl-D-erythritol 2,4-cyclodiphosphate + CMP (R05637, EC 4.6.1.12). Catalysed by 2-C-methyl-D-erythritol 2,4-cyclodiphosphate synthase: H8R18_08115.
6. 2-C-Methyl-D-erythritol 2,4-cyclodiphosphate => 1-Hydroxy-2-methyl-2-butenyl 4-diphosphate. 2-C-Methyl-D-erythritol 2,4-cyclodiphosphate + 2 Reduced ferredoxin <=> 1-Hydroxy-2-methyl-2-butenyl 4-diphosphate + H2O + 2 Oxidized ferredoxin (R08689, EC 1.17.7.1). Catalysed by (E)-4-hydroxy-3-methylbut-2-enyl-diphosphate synthase: ispG (H8R18_05415). Alternatively: 1-Hydroxy-2-methyl-2-butenyl 4-diphosphate + H2O + Oxidized flavodoxin <=> 2-C-Methyl-D-erythritol 2,4-cyclodiphosphate + Reduced flavodoxin (R10859, EC 1.17.7.3). Catalysed by (E)-4-hydroxy-3-methylbut-2-enyl-diphosphate synthase: ispG.
7. 1-Hydroxy-2-methyl-2-butenyl 4-diphosphate => Isopentenyl diphosphate. 1-Hydroxy-2-methyl-2-butenyl 4-diphosphate + 2 Reduced ferredoxin + 2 H+ <=> Isopentenyl diphosphate + 2 Oxidized ferredoxin + H2O (R05884, EC 1.17.7.4). Catalysed by 4-hydroxy-3-methylbut-2-en-1-yl diphosphate reductase: H8R18_02455.
8. Isopentenyl diphosphate <=> Dimethylallyl diphosphate. Reaction R01123. No gene is listed for this step.

[Reaction sequence 2]
1. Dimethylallyl diphosphate + Isopentenyl diphosphate => Geranyl diphosphate. Dimethylallyl diphosphate + Isopentenyl diphosphate <=> Diphosphate + Geranyl diphosphate (R01658, EC 2.5.1.1). Catalysed by geranylgeranyl diphosphate synthase, type I: H8R18_04640.
2. Geranyl diphosphate + Isopentenyl diphosphate => trans,trans-Farnesyl diphosphate. Geranyl diphosphate + Isopentenyl diphosphate <=> Diphosphate + trans,trans-Farnesyl diphosphate (R02003, EC 2.5.1.10). Catalysed by geranylgeranyl diphosphate synthase, type I: H8R18_04640.
3. trans,trans-Farnesyl diphosphate + Isopentenyl diphosphate => Geranylgeranyl diphosphate. trans,trans-Farnesyl diphosphate + Isopentenyl diphosphate <=> Diphosphate + Geranylgeranyl diphosphate (R02061, EC 2.5.1.29). Catalysed by geranylgeranyl diphosphate synthase, type I: H8R18_04640.

[Further reactions]
  Geranyl diphosphate + Isopentenyl diphosphate => 2-cis,6-trans-Farnesyl diphosphate. Geranyl diphosphate + Isopentenyl diphosphate <=> 2-cis,6-trans-Farnesyl diphosphate + Diphosphate (R08528, EC 2.5.1.68). Catalysed by short-chain Z-isoprenyl diphosphate synthase: H8R18_02440.
  1-Hydroxy-2-methyl-2-butenyl 4-diphosphate => Dimethylallyl diphosphate. Dimethylallyl diphosphate + 2 Oxidized ferredoxin + H2O <=> 1-Hydroxy-2-methyl-2-butenyl 4-diphosphate + 2 Reduced ferredoxin + 2 H+ (R08210, EC 1.17.7.4). Catalysed by 4-hydroxy-3-methylbut-2-en-1-yl diphosphate reductase: H8R18_02455.
  trans,trans-Farnesyl diphosphate => di-trans,poly-cis-Undecaprenyl diphosphate. trans,trans-Farnesyl diphosphate + 8 Isopentenyl diphosphate <=> di-trans,poly-cis-Undecaprenyl diphosphate + 8 Diphosphate (R06447, EC 2.5.1.31). Catalysed by undecaprenyl diphosphate synthase: H8R18_05975.

This pathway is Terpenoid backbone biosynthesis - Nanchangia anserum.
KEGG pathway wik00900
Class: Metabolism > Metabolism of terpenoids and polyketides
